Clusters of the STRING functional association network
Organism: Caenorhabditis elegans

Mostly uncharacterized, incl. GYF domain, and DFDF domain: tsp-20, ife-4, C18H9.3, C52E12.1, F08G12.1, attf-2, F13E6.1, H34C03.2, K11H3.8, edc-3, sup-26, cex-2, T13C2.6, T13G4.1, T28D6.4, W05B5.1, bath-40, Y38H6C.16, cey-4, ttr-26, abhd-14, ZK1058.9, ZK899.1
Mixed, incl. GYF domain, and DFDF domain: ife-4, C18H9.3, C52E12.1, F08G12.1, F13E6.1, H34C03.2, K11H3.8, edc-3, T13C2.6, T13G4.1, Y38H6C.16, cey-4, ZK1058.9
Mixed, incl. Ras of Complex, Roc, domain of DAPkinase, and LDLR class B repeat: F08G12.1, F13E6.1, T13C2.6, Y38H6C.16, ZK1058.9
GYF domain, and Contains conserved Gly-Tyr-Phe residues: ife-4, C18H9.3, C52E12.1, K11H3.8, T13G4.1
Mixed, incl. Type I hemidesmosome assembly, and AT hook, DNA-binding motif: tsp-20, attf-2, sup-26, cex-2, T28D6.4, W05B5.1, bath-40, ttr-26, abhd-14, ZK899.1
Mixed, incl. Type I hemidesmosome assembly, and AT hook, DNA-binding motif: tsp-20, attf-2, cex-2, T28D6.4, W05B5.1
Fatty acid beta-oxidation, and Acyl-CoA dehydrogenase, N-terminal domain: B0250.5, B0272.3, B0303.3, C05C10.3, let-721, dhs-6, acdh-13, ech-1.1, C32E8.9, acs-19, acox-1.5, acdh-1, maoc-1, acdh-12, ech-8, ech-9, acox-1.1, acox-1.2, acox-1.3, acox-1.4, hach-1, alh-8, F23C8.5, F27D4.1, lsy-22, acdh-9, acaa-2, F54C8.1, acox-3, acox-1.6, sur-5, acdh-3, acds-10, dhs-28, ech-4, cpt-2, hacd-1, T02G5.7, kat-1, ech-6, alh-5, ech-1.2, acdh-10, acdh-4, acdh-7, ech-7, hphd-1, daf-22
Fatty acid beta-oxidation, and Valine catabolic process: B0250.5, B0272.3, B0303.3, C05C10.3, dhs-6, ech-1.1, C32E8.9, acs-19, acox-1.5, acdh-1, maoc-1, ech-8, ech-9, acox-1.1, acox-1.2, acox-1.3, acox-1.4, hach-1, alh-8, acaa-2, F54C8.1, acox-3, acox-1.6, sur-5, acdh-3, acds-10, dhs-28, ech-4, hacd-1, T02G5.7, kat-1, ech-6, alh-5, ech-1.2, acdh-10, acdh-4, acdh-7, ech-7, hphd-1, daf-22
Fatty acid beta-oxidation, and Acetyl-coenzyme A synthetase N-terminus: B0272.3, B0303.3, C05C10.3, dhs-6, ech-1.1, C32E8.9, acs-19, acox-1.5, maoc-1, ech-8, ech-9, acox-1.1, acox-1.2, acox-1.3, acox-1.4, acaa-2, F54C8.1, acox-3, acox-1.6, sur-5, acdh-3, acds-10, dhs-28, ech-4, hacd-1, T02G5.7, kat-1, alh-5, ech-1.2, acdh-10, acdh-4, acdh-7, ech-7, daf-22
Beta oxidation of octanoyl-CoA to hexanoyl-CoA, and acetyl-CoA C-acetyltransferase activity: B0272.3, B0303.3, C05C10.3, ech-1.1, acaa-2, F54C8.1, sur-5, acdh-3, hacd-1, T02G5.7, kat-1, ech-1.2, acdh-10, acdh-4, acdh-7, ech-7
Beta oxidation of octanoyl-CoA to hexanoyl-CoA: ech-1.1, acaa-2, hacd-1, acdh-10, acdh-7, ech-7
Synthesis and degradation of ketone bodies, and 3-hydroxyacyl-CoA dehydrogenase: B0272.3, C05C10.3, F54C8.1, sur-5, T02G5.7, kat-1
Acyl-CoA oxidase, and Beta-oxidation of very long chain fatty acids: C32E8.9, acs-19, acox-1.5, maoc-1, ech-8, ech-9, acox-1.1, acox-1.2, acox-1.3, acox-1.4, acox-3, acox-1.6, dhs-28, alh-5, daf-22
Pheromone metabolic process: maoc-1, acox-1.1, acox-1.3, dhs-28, daf-22
Mixed, incl. Acyl-coenzyme A oxidase N-terminal, and Ethanol oxidation: C32E8.9, acs-19, acox-1.5, ech-9, acox-1.2, alh-5
Valine catabolic process, and Glutamate catabolic process: B0250.5, acdh-1, hach-1, alh-8, ech-6, hphd-1
Mixed, incl. Electron transfer flavoprotein domain, and long-chain-acyl-CoA dehydrogenase activity: let-721, acdh-13, F23C8.5, F27D4.1, lsy-22, acdh-9
Branched-chain amino acid catabolic process, and e3 binding domain: ivd-1, F02A9.10, bckd-1B, mccc-1, ech-5, bcat-1, bckd-1A, Y43F4A.4, Y71G12B.10, dbt-1
Leucine catabolic process, and Biotin-binding site: ivd-1, F02A9.10, mccc-1, ech-5, Y71G12B.10
Mitochondrial tricarboxylic acid cycle enzyme complex, and e3 binding domain: bckd-1B, bcat-1, bckd-1A, Y43F4A.4, dbt-1
Fatty acid ligase activity: acs-17, acs-2, acs-4, acs-16, acs-15, acs-18, W03F9.4, cpt-1, acs-13, acs-5
O-palmitoyltransferase activity, and Intracellular metabolism of fatty acids regulates insulin secretion: acs-17, acs-2, W03F9.4, cpt-1, acs-5
Fatty acid biosynthesis, and Phosphopantetheine attachment site: acdh-2, pks-1, C50D2.9, dhs-25, F10G8.9, fasn-1, F32H2.6, mlcd-1, F37C12.3, R17.3, T04G9.4, T28H10.1, pod-2, W09D6.1, mecr-1, dhs-11
Mixed, incl. Beta-ketoacyl synthase, N-terminal, and Protein phosphopantetheinylation: pks-1, C50D2.9, F10G8.9, fasn-1, F32H2.6, mlcd-1, F37C12.3, T04G9.4, T28H10.1, pod-2, W09D6.1
Beta-ketoacyl synthase, N-terminal, and Phosphopantetheine attachment site: pks-1, C50D2.9, F10G8.9, F32H2.6, F37C12.3, W09D6.1
Partial AB-hydrolase lipase domain, and Fatty acid beta-oxidation using acyl-CoA dehydrogenase: acs-10, acdh-5, lipl-2, lipl-8, lipl-6
Mixed, incl. Nicotinamidase activity, and Serine aminopeptidase, S33: dhs-1, C27D8.4, H04M03.3, K10H10.6, abhd-11.2, pnc-1
Fatty acid alpha-oxidation, and delta(3,5)-delta(2,4)-dienoyl-CoA isomerase activity: B0334.3, F58A6.1, Y25C1A.13, ZK550.5, ZK550.6
Alcohol dehydrogenase, zinc-type, conserved site, and Carbonyl reductase (NADPH) activity: D1054.1, D2063.1, F25B4.8, F26D2.15, dhs-13, dhrs-4, H24K24.3, sodh-1, sodh-2, R04B5.5, R04B5.6, R08D7.7, dhs-21, Y48G10A.1, ZK829.1
Alcohol dehydrogenase (NAD+) activity, and Carbonyl reductase (NADPH) activity: D2063.1, dhs-13, dhrs-4, sodh-1, sodh-2
Formation of xylulose-5-phosphate: R04B5.5, R04B5.6, R08D7.7, dhs-21, ZK829.1
Sulfatase, conserved site, and Wax and plasmalogen biosynthesis: C33E10.10, sul-2, F59E11.2, sul-1, T25G12.13
Mixed, incl. Dienelactone hydrolase, and Short chain dehydrogenase: C06E4.3, C06E4.6, D1022.5, F12E12.12, R05D8.7, T10B5.8
Citrate cycle (TCA cycle), and Aspartate metabolic process: B0303.14, acly-2, sdha-1, pdhb-1, icl-1, sucl-1, got-2.2, idhg-2, dlat-2, C32F10.8, sdha-2, idh-2, idhb-1, acer-1, got-2.1, ddo-1, sucg-1, acly-1, ldh-1, ddo-2, mdh-2, ddo-3, dlat-1, sucl-2, sdhd-1, idhg-1, F42A8.1, sdhb-1, idha-1, mdh-1, suca-1, F48E8.3, F54D5.7, aco-2, idh-1, fum-1, fah-1, dld-1, got-1.2, pdha-1, mev-1, cts-1, ogdh-1, dlst-1, ZK1320.9, aco-1, fahd-1, ogdh-2
Citrate cycle (TCA cycle), and Aspartate metabolic process: B0303.14, acly-2, sdha-1, pdhb-1, icl-1, sucl-1, got-2.2, idhg-2, dlat-2, C32F10.8, sdha-2, idh-2, idhb-1, got-2.1, ddo-1, sucg-1, acly-1, ldh-1, ddo-2, mdh-2, ddo-3, dlat-1, sucl-2, sdhd-1, idhg-1, sdhb-1, idha-1, mdh-1, suca-1, aco-2, idh-1, fum-1, fah-1, dld-1, got-1.2, pdha-1, mev-1, cts-1, ogdh-1, dlst-1, aco-1, fahd-1
Citrate cycle (TCA cycle), and Fumarylacetoacetase-like, C-terminal: B0303.14, sdha-1, pdhb-1, icl-1, sucl-1, got-2.2, idhg-2, dlat-2, C32F10.8, sdha-2, idh-2, idhb-1, got-2.1, sucg-1, ldh-1, dlat-1, sucl-2, sdhd-1, idhg-1, sdhb-1, idha-1, suca-1, aco-2, idh-1, fum-1, fah-1, dld-1, pdha-1, mev-1, cts-1, ogdh-1, dlst-1, aco-1, fahd-1
Citrate cycle (TCA cycle): pdhb-1, icl-1, sucl-1, idhg-2, dlat-2, idh-2, idhb-1, sucg-1, dlat-1, sucl-2, idhg-1, idha-1, suca-1, aco-2, idh-1, dld-1, pdha-1, cts-1, ogdh-1, dlst-1, aco-1
Tricarboxylic acid cycle enzyme complex, and acetyl-CoA biosynthetic process from pyruvate: pdhb-1, sucl-1, dlat-2, sucg-1, dlat-1, sucl-2, suca-1, dld-1, pdha-1, ogdh-1, dlst-1
Oxoglutarate dehydrogenase complex, and succinate-CoA ligase complex: sucl-1, suca-1, dld-1, ogdh-1, dlst-1
Isocitrate metabolic process: idh-2, idhb-1, idhg-1, idha-1, idh-1, aco-1
